Organism: Galdieria sulphuraria
Source: MapMan bin assignment (Mercator4 X4, Ensembl Plants 39)

Kinase (2):
Gasu_13110, Gasu_22810

MapMan bin: Cellular respiration > pyruvate oxidation > mitochondrial pyruvate dehydrogenase complex > regulation
Identifier: 2.2.1.4
Parent bin: Cellular respiration > pyruvate oxidation > mitochondrial pyruvate dehydrogenase complex
Child terms with annotated genes: Cellular respiration > pyruvate oxidation > mitochondrial pyruvate dehydrogenase complex > regulation > pyruvate dehydrogenase kinase (2)
